Organism: Jiangella mangrovi. Proteins placed by automatic annotation (unreviewed entries).

Sub-pathway: adenosylcobalamin from cob(II)yrinate a,c-diamide
Step 2 of 7: corrinoid adenosyltransferase (EC 2.5.1.17). Genes: HD601_002324 (A0A7W9GQ40)
  2 cob(II)alamin + reduced [electron-transfer flavoprotein] + 2 ATP = 2 adenosylcob(III)alamin + 2 triphosphate + oxidized [electron-transfer flavoprotein] + 3 H(+) [RHEA:28671]
  2 cob(II)yrinate a,c diamide + reduced [electron-transfer flavoprotein] + 2 ATP = 2 adenosylcob(III)yrinate a,c-diamide + 2 triphosphate + oxidized [electron-transfer flavoprotein] + 3 H(+) [RHEA:11528]
Step 7 of 7: adenosylcobinamide-GDP ribazoletransferase (EC 2.7.8.26). Genes: cobS (HD601_001839, A0A7W9GNR6)
  alpha-ribazole + adenosylcob(III)inamide-GDP = adenosylcob(III)alamin + GMP + H(+) [RHEA:16049]
  alpha-ribazole 5'-phosphate + adenosylcob(III)inamide-GDP = adenosylcob(III)alamin 5'-phosphate + GMP + H(+) [RHEA:23560]

Not placed at a step:
Other members. Genes: HD601_001840 (A0A7W9GNQ7), cobQ (HD601_001838, A0A7W9GNR7), cobD (HD601_001837, A0A7W9GNS1)

Pathway: adenosylcobalamin biosynthesis (cofactor biosynthesis) in Jiangella mangrovi.
